# O-Antigen nucleotide sugar biosynthesis - Vibrio atlanticus
KEGG pathway vsp00541
Organism: Vibrio atlanticus (Prokaryotes > Bacteria > other Gammaproteobacteria > Vibrio)
The steps and any description are KEGG's general ones. This genome's genes are matched to them by orthology.
Class: Metabolism > Glycan biosynthesis and metabolism

ADP-LDmanHep biosynthesis, sedoheptulose-7P => ADP-LDmanHep (module M00064, complete in this genome)
1. Sedoheptulose 7-phosphate <=> D-glycero-beta-D-manno-Heptose 7-phosphate (R05645, EC 5.3.1.28). Catalysed by D-sedoheptulose 7-phosphate isomerase: VS_2321.
2. D-glycero-beta-D-manno-Heptose 7-phosphate => D-glycero-beta-D-manno-Heptose 1,7-bisphosphate. ATP + D-glycero-beta-D-manno-Heptose 7-phosphate <=> ADP + D-glycero-beta-D-manno-Heptose 1,7-bisphosphate (R05646, EC 2.7.1.167). Catalysed by D-beta-D-heptose 7-phosphate kinase / D-beta-D-heptose 1-phosphate adenosyltransferase: VS_0417.
3. D-glycero-beta-D-manno-Heptose 1,7-bisphosphate => D-glycero-beta-D-manno-Heptose 1-phosphate. D-glycero-beta-D-manno-Heptose 1,7-bisphosphate + H2O <=> D-glycero-beta-D-manno-Heptose 1-phosphate + Orthophosphate (R05647, EC 3.1.3.82). Catalysed by D-glycero-D-manno-heptose 1,7-bisphosphate phosphatase: VS_2381.
4. D-glycero-beta-D-manno-Heptose 1-phosphate => ADP-D-glycero-beta-D-manno-heptose. ATP + D-glycero-beta-D-manno-Heptose 1-phosphate <=> Diphosphate + ADP-D-glycero-beta-D-manno-heptose (R05644, EC 2.7.7.70). Catalysed by D-beta-D-heptose 7-phosphate kinase / D-beta-D-heptose 1-phosphate adenosyltransferase: VS_0417.
5. ADP-D-glycero-beta-D-manno-heptose <=> ADP-L-glycero-beta-D-manno-heptose (R05176, EC 5.1.3.20). Catalysed by ADP-L-glycero-D-manno-heptose 6-epimerase: waaD (VS_0201).

CMP-KDO biosynthesis, ribulose-5P => CMP-KDO (module M00063, complete in this genome)
1. D-Ribulose 5-phosphate <=> D-Arabinose 5-phosphate. D-Arabinose 5-phosphate <=> D-Ribulose 5-phosphate (R01530, EC 5.3.1.13). Catalysed by arabinose-5-phosphate isomerase: VS_0219, VS_2752.
2. D-Arabinose 5-phosphate => 3-Deoxy-D-manno-octulosonate 8-phosphate. 3-Deoxy-D-manno-octulosonate 8-phosphate + Orthophosphate <=> Phosphoenolpyruvate + D-Arabinose 5-phosphate + H2O (R03254, EC 2.5.1.55). Catalysed by 2-dehydro-3-deoxyphosphooctonate aldolase (KDO 8-P synthase): VS_0216, VS_0756.
3. 3-Deoxy-D-manno-octulosonate 8-phosphate => 3-Deoxy-D-manno-octulosonate. 3-Deoxy-D-manno-octulosonate 8-phosphate + H2O <=> 3-Deoxy-D-manno-octulosonate + Orthophosphate (R03350, EC 3.1.3.45). Catalysed by 3-deoxy-D-manno-octulosonate 8-phosphate phosphatase (KDO 8-P phosphatase): VS_0217, VS_2753.
4. 3-Deoxy-D-manno-octulosonate => CMP-3-deoxy-D-manno-octulosonate. CTP + 3-Deoxy-D-manno-octulosonate <=> Diphosphate + CMP-3-deoxy-D-manno-octulosonate (R03351, EC 2.7.7.38). Catalysed by 3-deoxy-manno-octulosonate cytidylyltransferase (CMP-KDO synthetase): VS_0218, VS_2059.

dTDP-L-Rha biosynthesis, Glc-1P => dTDP-L-Rha (module M00793, complete in this genome)
1. D-Glucose 1-phosphate => dTDP-glucose. dTTP + D-Glucose 1-phosphate <=> Diphosphate + dTDP-glucose (R02328, EC 2.7.7.24). Catalysed by glucose-1-phosphate thymidylyltransferase: rffH (VS_0228).
2. dTDP-glucose => dTDP-4-oxo-6-deoxy-D-glucose. dTDP-glucose <=> dTDP-4-oxo-6-deoxy-D-glucose + H2O (R06513, EC 4.2.1.46). Catalysed by dTDP-glucose 4,6-dehydratase: rffG (VS_0227).
3. dTDP-4-oxo-6-deoxy-D-glucose <=> dTDP-4-dehydro-beta-L-rhamnose (R06514, EC 5.1.3.13). Catalysed by dTDP-4-dehydrorhamnose 3,5-epimerase: VS_0229.
4. dTDP-4-dehydro-beta-L-rhamnose => dTDP-L-rhamnose. dTDP-L-rhamnose + NADP+ <=> dTDP-4-dehydro-beta-L-rhamnose + NADPH + H+ (R02777, EC 1.1.1.133). Catalysed by dTDP-4-dehydrorhamnose reductase: VS_0230.

GDP-DDmanHep biosynthesis, sedoheptulose-7P => GDP-DDmanHep (module M01028, partly present)
1. Sedoheptulose 7-phosphate <=> D-glycero-alpha-D-manno-Heptose 7-phosphate (R09769, EC 5.3.1.28). Catalysed by D-sedoheptulose 7-phosphate isomerase: VS_2321.
2. D-glycero-alpha-D-manno-Heptose 7-phosphate => D-glycero-alpha-D-manno-Heptose 1,7-bisphosphate. Reaction R09770. No gene is listed for this step.
3. D-glycero-alpha-D-manno-Heptose 1,7-bisphosphate => D-glycero-alpha-D-manno-Heptose 1-phosphate. D-glycero-alpha-D-manno-Heptose 1,7-bisphosphate + H2O <=> D-glycero-alpha-D-manno-Heptose 1-phosphate + Orthophosphate (R09771, EC 3.1.3.83). Catalysed by D-glycero-D-manno-heptose 1,7-bisphosphate phosphatase: VS_2381.
4. D-glycero-alpha-D-manno-Heptose 1-phosphate => GDP-D-glycero-alpha-D-manno-heptose. Reaction R09772. No gene is listed for this step.

Further reactions
  UDP-N-acetyl-alpha-D-glucosamine => UDP-2-acetamido-4-dehydro-2,6-dideoxyglucose. UDP-N-acetyl-alpha-D-glucosamine <=> UDP-2-acetamido-4-dehydro-2,6-dideoxyglucose + H2O (R10266, EC 4.2.1.135). Catalysed by UDP-N-acetylglucosamine 4,6-dehydratase: VS_0234.
  D-Mannose 1-phosphate <=> GDP-mannose. GTP + D-Mannose 1-phosphate <=> Diphosphate + GDP-mannose (R00885, EC 2.7.7.13). Catalysed by mannose-1-phosphate guanylyltransferase: VS_II0389.
  D-Glucose 1-phosphate <=> UDP-glucose. UTP + D-Glucose 1-phosphate <=> Diphosphate + UDP-glucose (R00289, EC 2.7.7.9). Catalysed by UTP--glucose-1-phosphate uridylyltransferase: VS_0321.
  N-Acetyl-alpha-D-glucosamine 1-phosphate => UDP-N-acetyl-alpha-D-glucosamine. UTP + N-Acetyl-alpha-D-glucosamine 1-phosphate <=> Diphosphate + UDP-N-acetyl-alpha-D-glucosamine (R00416, EC 2.7.7.23). Catalysed by bifunctional UDP-N-acetylglucosamine pyrophosphorylase / glucosamine-1-phosphate N-acetyltransferase: VS_3150.

Modules complete in this genome
  CMP-KDO biosynthesis, ribulose-5P => CMP-KDO (M00063)
  ADP-LDmanHep biosynthesis, sedoheptulose-7P => ADP-LDmanHep (M00064)
  dTDP-L-Rha biosynthesis, Glc-1P => dTDP-L-Rha (M00793)
